EMBL GEMs Desulfotalea psychrophila LSv54: Aromatic Compound degradation
Organism: Desulfotalea psychrophila LSv54
3 reactions and 4 genes.
The model file names no subsystems; reactions are grouped by the subsystem or pathway that their identifiers have in BiGG, VMH, KEGG or MetaCyc, so a group may be only a fragment of its pathway.

reaction | equation | compartment | EC | gene rule | PMID
Succinyl:benzoate CoA transferase | 4 H+ + Succinyl-CoA + Benzoate <=> Succinate + Benzoyl-CoA | cytosol | - | WP_011187904.1 | -
Succinyl:4-hydroxybenzoate CoA transferase | 4-Hydroxybenzoate + Succinyl-CoA <=> Succinate + 4 hydroxybenoyl CoA | cytosol | - | WP_011187904.1 | -
4-hydroxybenzoylCoA reducatse | 6 H+ + 4 hydroxybenoyl CoA + Ferredoxin (reduced form 4:2) => H2O + Benzoyl-CoA + Ferredoxin (oxidized form 4:2) | cytosol | - | WP_011188965.1 and WP_011189772.1 and WP_011189773.1 | -

Genes: WP_011188965.1, WP_011189772.1, WP_011189773.1, WP_011187904.1